Organism: Slackia heliotrinireducens DSM 20476. Proteins placed by automatic annotation (unreviewed entries).

Sub-pathway: IMP from hypoxanthine
Step 1 of 1: hypoxanthine phosphoribosyltransferase (EC 2.4.2.8). Genes: Shel_02020 (C7N1I0)
  GMP + diphosphate = guanine + 5-phospho-alpha-D-ribose 1-diphosphate [RHEA:25424]
  IMP + diphosphate = hypoxanthine + 5-phospho-alpha-D-ribose 1-diphosphate [RHEA:17973]

Pathway: IMP biosynthesis via salvage pathway (purine metabolism) in Slackia heliotrinireducens DSM 20476.
